# Cellular respiration > glycolysis > methylglyoxal degradation > lactoyl-glutathione lyase (GLX1)

Organism: Erigeron canadensis
Source: MapMan bin assignment (PLAZA 5.0)

Genes assigned to this bin (6):
- ECA240G1162
- ECA248G1504
- ECA233G2820
- ECA234G0320
- ECA236G3546
- ECA248G0211

Identifier: 2.1.2.1
Parent bin: Cellular respiration > glycolysis > methylglyoxal degradation
